Organism: Avicennia marina
Source: MapMan bin assignment (PLAZA 5.0)

Genes assigned to this bin (2):
- MSTRG.16797
- MSTRG.17529

MapMan bin: Protein modification > glycosylation > N-linked glycosylation > dolichol-phosphate biosynthesis > cis-prenyltransferase (LEW1)
Identifier: 18.1.1.1.3
Parent bin: Protein modification > glycosylation > N-linked glycosylation > dolichol-phosphate biosynthesis
